Protein sumoylation in Ustilago hordei

Class: Protein modification. Proteins placed by automatic annotation (unreviewed entries).

Other members. Genes: UHOR_05649 (I2FU87), UHOR_01175 (I2FWH3), UHOR_01522 (I2G6F9)
